Unassigned in Cupriavidus metallidurans CH34
Subsystem of AGORA2 Cupriavidus metallidurans CH34, a genome-scale metabolic model of Cupriavidus metallidurans CH34, version 2.01. It holds 5 reactions and 6 genes.

1. Propanoate:CoA ligase (AMP-forming) irreversible (r0318i)
   ATP + H+ + Propionate → Propinol adenylate + Diphosphate  (cytosol)
   Genes: RMET_RS05335 or RMET_RS11400

2. Propinol Adenylate:Coa Ligase (AMP-Forming) Ec:6.2.1.17 Ec:6.2.1.1 (r0220)
   Propinol adenylate + CoA ⇌ AMP + H+ + Propanoyl-CoA  (cytosol)
   Genes: RMET_RS11400 or RMET_RS05335

3. ATP:(R)-Glycerate 3-Phosphotransferase Ec:2.7.1.31 (r0339)
   ATP + D-glycerate → 3-Phospho-D-glycerate + ADP + H+  (cytosol)
   Genes: RMET_RS17340 or RMET_RS02050

4. Isocitrate:NADP+ Oxidoreductase (Decarboxylating) Ec:1.1.1.42 (r0422)
   Isocitrate + NADP+ ⇌ oxalatosuccinate(3-) + H+ + NADPH  (cytosol)
   Genes: RMET_RS19370 or RMET_RS14510

5. Oxalosuccinate:NADP+ Oxidoreductase (Decarboxylating) Ec:1.1.1.42 (r0082)
   oxalatosuccinate(3-) + H+ → 2-Oxoglutarate + CO2  (cytosol)
   Genes: RMET_RS19370 or RMET_RS14510

Genes: RMET_RS19370, RMET_RS14510, RMET_RS11400, RMET_RS05335, RMET_RS17340, RMET_RS02050